Organism: Populus trichocarpa
Source: MapMan bin assignment (PLAZA 5.0)

Genes assigned to this bin (2):
- LOC7465637 (histone acetyltransferase MCC1)
- LOC7469849 (histone acetyltransferase MCC1)

MapMan bin: Protein modification > acetylation > N-terminal acetylase (NAA60)
Identifier: 18.2.7
Parent bin: Protein modification > acetylation
